FAD biosynthesis in Roseivirga ehrenbergii

Class: Cofactor biosynthesis. Proteins placed by automatic annotation (unreviewed entries).

Sub-pathway: FAD from FMN
Step 1 of 1: FAD synthase (EC 2.7.7.2); riboflavin kinase (EC 2.7.1.26). Genes: MB14_08355 (A0A150X019)
  FMN + ATP + H(+) = FAD + diphosphate [RHEA:17237]
  riboflavin + ATP = FMN + ADP + H(+) [RHEA:14357]
